Oxidoreductases: acting on CH or CH2 groups (EC 1.17) in the metabolic network rhea_PSEAE of Pseudomonas aeruginosa (strain ATCC 15692 / DSM 22644 / CIP 104116 / JCM 14847 / LMG 12228 / 1C / PRS 101 / PAO1)

- 4-hydroxy-tetrahydrodipicolinate reductase: (2S,4S)-4-hydroxy-2,3,4,5-tetrahydrodipicolinate + NADH + H(+) <=> NAD(+) + (S)-2,3,4,5-tetrahydrodipicolinate + H2O [generic compartment 1]. Genes: dapB. EC 1.17.1.8
- 4-hydroxy-tetrahydrodipicolinate reductase: (2S,4S)-4-hydroxy-2,3,4,5-tetrahydrodipicolinate + NADPH + H(+) <=> NADP(+) + (S)-2,3,4,5-tetrahydrodipicolinate + H2O [generic compartment 1]. Genes: dapB. EC 1.17.1.8
- 4-hydroxy-3-methylbut-2-enyl diphosphate reductase: 2 oxidized [2Fe-2S]-[ferredoxin] + isopentenyl diphosphate + H2O <=> 2 reduced [2Fe-2S]-[ferredoxin] + (2E)-4-hydroxy-3-methylbut-2-enyl diphosphate [generic compartment 1]. Genes: lytB. EC 1.17.7.4
- 4-hydroxy-3-methylbut-2-enyl diphosphate reductase: 2 oxidized [2Fe-2S]-[ferredoxin] + dimethylallyl diphosphate + H2O <=> 2 reduced [2Fe-2S]-[ferredoxin] + (2E)-4-hydroxy-3-methylbut-2-enyl diphosphate [generic compartment 1]. Genes: lytB. EC 1.17.7.4
- epoxyqueuosine reductase: AH2 + epoxyqueuosine(34) in tRNA <=> queuosine(34) in tRNA + A + H2O [generic compartment 1]. Genes: PA4950. EC 1.17.99.6
- (E)-4-hydroxy-3-methylbut-2-enyl-diphosphate synthase (flavodoxin): reduced [flavodoxin] + 2-C-methyl-D-erythritol 2,4-cyclic diphosphate <=> oxidized [flavodoxin] + (2E)-4-hydroxy-3-methylbut-2-enyl diphosphate + H2O [generic compartment 1]. Genes: gcpE. EC 1.17.7.3
